# Glycine, serine and threonine metabolism - Enterococcus devriesei
KEGG pathway ede00260
Organism: Enterococcus devriesei (Prokaryotes > Bacteria > Bacilli > Enterococcus)
Derived from the reference map by orthology, which does not show that the pathway is active here.
Only part of this genome's gene assignments is listed here.
Class: Metabolism > Amino acid metabolism

[Threonine biosynthesis, aspartate => homoserine => threonine (module M00018, complete in this genome)]
(1) L-Aspartate => 4-Phospho-L-aspartate. ATP + L-Aspartate <=> ADP + 4-Phospho-L-aspartate (R00480, EC 2.7.2.4). Catalysed by aspartate kinase: AAEO79_02700.
(2) 4-Phospho-L-aspartate => L-Aspartate 4-semialdehyde. L-Aspartate 4-semialdehyde + Orthophosphate + NADP+ <=> 4-Phospho-L-aspartate + NADPH + H+ (R02291, EC 1.2.1.11). Catalysed by aspartate-semialdehyde dehydrogenase: AAEO79_02035.
(3) L-Aspartate 4-semialdehyde <=> L-Homoserine. L-Homoserine + NAD+ <=> L-Aspartate 4-semialdehyde + NADH + H+ (R01773, EC 1.1.1.3). Catalysed by homoserine dehydrogenase: AAEO79_03230. Alternatively: L-Homoserine + NADP+ <=> L-Aspartate 4-semialdehyde + NADPH + H+ (R01775, EC 1.1.1.3). Catalysed by homoserine dehydrogenase: AAEO79_03230.
(4) L-Homoserine => O-Phospho-L-homoserine. ATP + L-Homoserine <=> ADP + O-Phospho-L-homoserine (R01771, EC 2.7.1.39). Catalysed by homoserine kinase: thrB (AAEO79_03240).
(5) O-Phospho-L-homoserine => L-Threonine. O-Phospho-L-homoserine + H2O <=> L-Threonine + Orthophosphate (R01466, EC 4.2.3.1). Catalysed by threonine synthase: thrC (AAEO79_03235).

[Serine biosynthesis, glycerate-3P => serine (module M00020, partly present)]
(1) 3-Phospho-D-glycerate <=> 3-Phosphonooxypyruvate. 3-Phospho-D-glycerate + NAD+ <=> 3-Phosphonooxypyruvate + NADH + H+ (R01513, EC 1.1.1.95). Catalysed by D-3-phosphoglycerate dehydrogenase / 2-oxoglutarate reductase: AAEO79_00210, AAEO79_00235, AAEO79_15170.
(2) 3-Phosphonooxypyruvate <=> O-Phospho-L-serine. O-Phospho-L-serine + 2-Oxoglutarate <=> 3-Phosphonooxypyruvate + L-Glutamate (R04173, EC 2.6.1.52). Catalysed by phosphoserine aminotransferase: serC (AAEO79_15165).
(3) O-Phospho-L-serine => L-Serine. Reaction R00582.

[Further reactions]
  Glycine <=> L-Serine. 5,10-Methylenetetrahydrofolate + Glycine + H2O <=> Tetrahydrofolate + L-Serine (R00945, EC 2.1.2.1). Catalysed by glycine hydroxymethyltransferase: glyA (AAEO79_09655).
  L-Serine => Pyruvate. L-Serine <=> Pyruvate + Ammonia (R00220, EC 4.3.1.17, 4.3.1.19). Catalysed by L-serine dehydratase: sdaAA (AAEO79_03950), sdaAB (AAEO79_03955); threonine dehydratase: tdcB (AAEO79_07190), ilvA (AAEO79_07550).
  Dihydrolipoylprotein => Lipoylprotein. Dihydrolipoylprotein + NAD+ <=> Lipoylprotein + NADH + H+ (R03815, EC 1.8.1.4). Catalysed by dihydrolipoyl dehydrogenase: lpdA (AAEO79_00335), lpdA (AAEO79_07065).
  L-Threonine <=> Glycine. L-Threonine <=> Glycine + Acetaldehyde (R00751, EC 4.1.2.48). Catalysed by threonine aldolase: AAEO79_10655.
  Glycine <=> L-2-Amino-3-oxobutanoic acid. Acetyl-CoA + Glycine <=> CoA + L-2-Amino-3-oxobutanoic acid (R00371, EC 2.3.1.29). Catalysed by glycine C-acetyltransferase: AAEO79_01305.
  Glycine <=> L-Allothreonine. L-Allothreonine <=> Glycine + Acetaldehyde (R06171, EC 4.1.2.48). Catalysed by threonine aldolase: AAEO79_10655.
  L-Threonine => 2-Oxobutanoate. L-Threonine <=> 2-Oxobutanoate + Ammonia (R00996, EC 4.3.1.19). Catalysed by threonine dehydratase: tdcB, ilvA.
  L-Serine <=> D-Serine (R00589, EC 5.1.1.10). Catalysed by amino-acid racemase: AAEO79_01760.
  L-Serine => L-Tryptophan. L-Serine + Indoleglycerol phosphate <=> L-Tryptophan + D-Glyceraldehyde 3-phosphate + H2O (R02722, EC 4.2.1.20). Catalysed by tryptophan synthase alpha chain: trpA (AAEO79_15365); tryptophan synthase beta chain: trpB (AAEO79_15360).
  D-Glycerate <=> Hydroxypyruvate. D-Glycerate + NAD+ <=> Hydroxypyruvate + NADH + H+ (R01388, EC 1.1.1.29). Catalysed by glycerate dehydrogenase: AAEO79_03725.
  D-Glycerate => 2-Phospho-D-glycerate. D-Glycerate + ATP <=> 2-Phospho-D-glycerate + ADP (R08572, EC 2.7.1.165). Catalysed by glycerate 2-kinase: AAEO79_16040.
  2-Phospho-D-glycerate <=> 3-Phospho-D-glycerate (R01518, EC 5.4.2.11). Catalysed by 2,3-bisphosphoglycerate-dependent phosphoglycerate mutase: gpmA (AAEO79_00700), AAEO79_07330.
  Links Trimethylamine and Betaine. Acetyl phosphate + Trimethylamine + Thioredoxin disulfide + H2O <=> Betaine + Orthophosphate + Thioredoxin (R07228, EC 1.21.4.4). Catalysed by glycine/sarcosine/betaine reductase complex component A: grdA (AAEO79_05075); glycine/sarcosine/betaine reductase complex component C subunit alpha: grdD (AAEO79_05100); glycine/sarcosine/betaine reductase complex component C subunit beta: grdC (AAEO79_05095).

[Other genes on the map]
  AAEO79_09620: glycine cleavage system protein H [K02437]

[Modules complete in this genome]
  Threonine biosynthesis, aspartate => homoserine => threonine (M00018)
